Pathway: Alanine, aspartate and glutamate metabolism - Pyruvatibacter mobilis
KEGG pathway pmob00250
Organism: Pyruvatibacter mobilis (Prokaryotes > Bacteria > Alphaproteobacteria > Pyruvatibacter)
The steps and any description are KEGG's general ones. This genome's genes are matched to them by orthology.
Class: Metabolism > Amino acid metabolism

GABA (gamma-Aminobutyrate) shunt (module M00027, partly present):
1. L-Glutamate => 4-Aminobutanoate. Reaction R00261. No gene is listed for this step.
2. 4-Aminobutanoate <=> Succinate semialdehyde. 4-Aminobutanoate + Pyruvate <=> Succinate semialdehyde + L-Alanine (R10178, EC 2.6.1.96). Catalysed by 4-aminobutyrate---pyruvate transaminase: HG718_09685.
3. Succinate semialdehyde => Succinate. Succinate semialdehyde + NAD+ + H2O <=> Succinate + NADH + H+ (R00713, EC 1.2.1.16). Catalysed by succinate-semialdehyde dehydrogenase / glutarate-semialdehyde dehydrogenase: HG718_08610. Alternatively: Succinate semialdehyde + NADP+ + H2O <=> Succinate + NADPH + H+ (R00714, EC 1.2.1.16, 1.2.1.79). Catalysed by succinate-semialdehyde dehydrogenase / glutarate-semialdehyde dehydrogenase: HG718_08610.

Further reactions:
  L-Glutamate <=> Ammonia + 2-Oxoglutarate. L-Glutamate + NADP+ + H2O <=> 2-Oxoglutarate + Ammonia + NADPH + H+ (R00248, EC 1.4.1.13). Catalysed by glutamate synthase (NADPH) large chain: gltB (HG718_01445); glutamate synthase (NADPH) small chain: HG718_01440.
  L-Glutamine + 2-Oxoglutarate => L-Glutamate. 2 L-Glutamate + NADP+ <=> L-Glutamine + 2-Oxoglutarate + NADPH + H+ (R00114, EC 1.4.1.13). Catalysed by glutamate synthase (NADPH) large chain: gltB; glutamate synthase (NADPH) small chain: HG718_01440.
  L-Glutamate => L-Glutamine. ATP + L-Glutamate + Ammonia <=> ADP + Orthophosphate + L-Glutamine (R00253, EC 6.3.1.2). Catalysed by glutamine synthetase: glnA (HG718_07875).
  L-Glutamine => Ammonia + L-Glutamate. L-Glutamine + H2O <=> L-Glutamate + Ammonia (R00256, EC 3.5.1.2, 6.3.5.5). Catalysed by carbamoyl-phosphate synthase large subunit: carB (HG718_03000); carbamoyl-phosphate synthase small subunit: carA (HG718_03015); phosphoribosylformylglycinamidine synthase subunit PurQ / glutaminase: purQ (HG718_04165).
  L-Glutamine => Carbamoyl phosphate. 2 ATP + L-Glutamine + HCO3- + H2O <=> 2 ADP + Orthophosphate + L-Glutamate + Carbamoyl phosphate (R00575, EC 6.3.5.5). Catalysed by carbamoyl-phosphate synthase large subunit: carB; carbamoyl-phosphate synthase small subunit: carA.
  L-Glutamine => D-Glucosamine 6-phosphate. L-Glutamine + D-Fructose 6-phosphate <=> L-Glutamate + D-Glucosamine 6-phosphate (R00768, EC 2.6.1.16). Catalysed by glutamine---fructose-6-phosphate transaminase (isomerizing): glmS (HG718_06785).
  L-Glutamine => 5-Phosphoribosylamine. 5-Phosphoribosylamine + Diphosphate + L-Glutamate <=> L-Glutamine + 5-Phospho-alpha-D-ribose 1-diphosphate + H2O (R01072, EC 2.4.2.14). Catalysed by amidophosphoribosyltransferase: HG718_08340.
  L-Aspartate <=> Oxaloacetate. L-Aspartate + 2-Oxoglutarate <=> Oxaloacetate + L-Glutamate (R00355, EC 2.6.1.1). Catalysed by aspartate aminotransferase: HG718_02930.
  L-Aspartate => Oxaloacetate. L-Aspartate + H2O + Oxygen <=> Oxaloacetate + Ammonia + Hydrogen peroxide (R00357, EC 1.4.3.16). Catalysed by L-aspartate oxidase: HG718_09950.
  L-Aspartate <=> L-Asparagine. ATP + L-Aspartate + L-Glutamine + H2O <=> AMP + Diphosphate + L-Asparagine + L-Glutamate (R00578, EC 6.3.5.4). Catalysed by asparagine synthase (glutamine-hydrolysing): asnB (HG718_00045), asnB (HG718_00105), asnB (HG718_01225), asnB (HG718_09870), asnB (HG718_15550).
  L-Aspartate => N6-(1,2-Dicarboxyethyl)-AMP. GTP + IMP + L-Aspartate <=> GDP + Orthophosphate + N6-(1,2-Dicarboxyethyl)-AMP (R01135, EC 6.3.4.4). Catalysed by adenylosuccinate synthase: HG718_02130.
  N6-(1,2-Dicarboxyethyl)-AMP => Fumarate. N6-(1,2-Dicarboxyethyl)-AMP <=> Fumarate + AMP (R01083, EC 4.3.2.2). Catalysed by adenylosuccinate lyase: HG718_04220.
  L-Aspartate => N-Carbamoyl-L-aspartate. Carbamoyl phosphate + L-Aspartate <=> Orthophosphate + N-Carbamoyl-L-aspartate (R01397, EC 2.1.3.2). Catalysed by aspartate carbamoyltransferase catalytic subunit: HG718_05480.
  L-Aspartate => N-(L-Arginino)succinate. ATP + L-Citrulline + L-Aspartate <=> AMP + Diphosphate + N-(L-Arginino)succinate (R01954, EC 6.3.4.5). Catalysed by argininosuccinate synthase: HG718_14380.
  N-(L-Arginino)succinate => Fumarate. N-(L-Arginino)succinate <=> Fumarate + L-Arginine (R01086, EC 4.3.2.1). Catalysed by argininosuccinate lyase: argH (HG718_00275).
